# Protein processing in endoplasmic reticulum - Sandaracinus amylolyticus
KEGG pathway samy04141
Organism: Sandaracinus amylolyticus (Prokaryotes > Bacteria > Myxococcota > Sandaracinus)
Genes are placed on KEGG's reference pathway by orthology. The organism may not use every step.
Class: Genetic Information Processing > Folding, sorting and degradation

The endoplasmic reticulum (ER) is a subcellular organelle where proteins are folded with the help of lumenal chaperones. Newly synthesized peptides enter the ER via the sec61 pore and are glycosylated. Correctly folded proteins are packaged into transport vesicles that shuttle them to the Golgi complex. Misfolded proteins are retained within the ER lumen in complex with molecular chaperones. Proteins that are terminally misfolded bind to BiP and are directed toward degradation through the proteasome in a process called ER-associated degradation (ERAD). Accumulation of misfolded proteins in the ER causes ER stress and activates a signaling pathway called the unfolded protein response (UPR). In certain severe situations, however, the protective mechanisms activated by the UPR are not sufficient to restore normal ER function and cells die by apoptosis.

Genes
* DB32_005905: Chaperone protein HtpG [K04079]
* DB32_002723: Small heat shock protein [K13993]
* DB32_004926: Heat shock protein Hsp20 [K13993]
